Organism: Arabidopsis thaliana
Source: MapMan bin assignment (Mercator4 X4, Ensembl Plants 39)

Genes assigned to this bin (1):
- AT1G34420 (leucine-rich repeat transmembrane protein kinase family protein)

MapMan bin: Protein modification > phosphorylation > TKL kinase superfamily > LRR-X kinase families > LRR-Xc kinase
Identifier: 18.8.1.10.3
Parent bin: Protein modification > phosphorylation > TKL kinase superfamily > LRR-X kinase families
